Flavonoid biosynthesis in Prunus avium

Class: Secondary metabolite biosynthesis. Proteins placed by automatic annotation (unreviewed entries).

Other members. Genes: CHI1 (F2VR46), CHI (T1P3Y5), LOC110745765 (A0A6P5RI69), LOC110749434 (A0A6P5RK13), LOC110748740 (A0A6P5RRE4), LOC110749800 (A0A6P5RSX9), LOC110756675 (A0A6P5SJU6), LOC110771528 (A0A6P5TUR6)
